Organism: Rattus norvegicus (translated from human by orthology)

Regulation collected from pathway and interaction resources:
1. A0A0G2JSI8 regulates transcription of [this gene product] [HTRIdb; PMID 20610535]
2. Foxp3 regulates transcription of [this gene product] [HTRIdb; PMID 20554955]

Target: Gpr107
Identifier: D3ZWZ9
Protein name: Protein GPR107